Organism: Flavobacterium sandaracinum. Proteins placed by automatic annotation (unreviewed entries).

Sub-pathway: IMP from hypoxanthine
Step 1 of 1: hypoxanthine phosphoribosyltransferase (EC 2.4.2.8). Genes: hpt (E0F91_16905, A0A4R5CJZ4)
  IMP + diphosphate = hypoxanthine + 5-phospho-alpha-D-ribose 1-diphosphate [RHEA:17973]
  GMP + diphosphate = guanine + 5-phospho-alpha-D-ribose 1-diphosphate [RHEA:25424]

Pathway: IMP biosynthesis via salvage pathway (purine metabolism) in Flavobacterium sandaracinum.
